# Predicted complex RPIA-TMEM266-WDR5B-ZNRF2
Organism: Homo sapiens
Complex Portal accession: CPX-17948

Components:
RPIA (Ribose-5-phosphate isomerase, UniProt P49247)
TMEM266 (Transmembrane protein 266, UniProt Q2M3C6)
WDR5B (WD repeat-containing protein 5B, UniProt Q86VZ2)
ZNRF2 (E3 ubiquitin-protein ligase ZNRF2, UniProt Q8NHG8)

hu.MAP: huMAP3_06520.1
Evidence: machine learning method evidence used in automatic assertion (ECO:0008004)